Organism: Sphaerochaeta halotolerans. Proteins placed by automatic annotation (unreviewed entries).

Sub-pathway: D-ribose 5-phosphate from beta-D-ribopyranose
Step 2 of 2: ribokinase (EC 2.7.1.15). Genes: rbsK (DYP60_07695, A0A372MG45)
  D-ribose + ATP = D-ribose 5-phosphate + ADP + H(+) [RHEA:13697]

Pathway: D-ribose degradation (carbohydrate metabolism) in Sphaerochaeta halotolerans.
